Pathway: Purine metabolism - Nocardioides daphniae
KEGG pathway ndp00230
Organism: Nocardioides daphniae (Prokaryotes > Bacteria > Actinomycetota > Nocardioides)
Genes are placed on KEGG's reference pathway by orthology. The organism may not use every step.
Class: Metabolism > Nucleotide metabolism

Guanine ribonucleotide biosynthesis, IMP => GDP,GTP (module M00050, complete in this genome)
(1) IMP => Xanthosine 5'-phosphate. IMP + NAD+ + H2O <=> Xanthosine 5'-phosphate + NADH + H+ (R01130, EC 1.1.1.205). Catalysed by IMP dehydrogenase: E2C04_13620, guaB (E2C04_13630).
(2) Xanthosine 5'-phosphate => GMP. ATP + Xanthosine 5'-phosphate + Ammonia <=> AMP + Diphosphate + GMP (R01230, EC 6.3.5.2). Catalysed by GMP synthase (glutamine-hydrolysing): guaA (E2C04_13585). Alternatively: ATP + Xanthosine 5'-phosphate + L-Glutamine + H2O <=> AMP + Diphosphate + GMP + L-Glutamate (R01231, EC 6.3.5.2). Catalysed by GMP synthase (glutamine-hydrolysing): guaA.
(3) GMP <=> GDP. ATP + GMP <=> ADP + GDP (R00332, EC 2.7.4.8). Catalysed by guanylate kinase: E2C04_07725.
(4) GDP <=> GTP. ATP + GDP <=> ADP + GTP (R00330, EC 2.7.4.6). Catalysed by nucleoside-diphosphate kinase: E2C04_05520.

De novo purine biosynthesis, PRPP + glutamine => IMP (module M00048, partly present)
(1) 5-Phospho-alpha-D-ribose 1-diphosphate + L-Glutamine => 5-Phosphoribosylamine. 5-Phosphoribosylamine + Diphosphate + L-Glutamate <=> L-Glutamine + 5-Phospho-alpha-D-ribose 1-diphosphate + H2O (R01072, EC 2.4.2.14). Catalysed by amidophosphoribosyltransferase: E2C04_02320.
(2) 5-Phosphoribosylamine => 5'-Phosphoribosylglycinamide. Reaction R04144. No gene is listed for this step.
(3) 5'-Phosphoribosylglycinamide => 5'-Phosphoribosyl-N-formylglycinamide. 10-Formyltetrahydrofolate + 5'-Phosphoribosylglycinamide <=> Tetrahydrofolate + 5'-Phosphoribosyl-N-formylglycinamide (R04325, EC 2.1.2.2). Catalysed by phosphoribosylglycinamide formyltransferase 1: E2C04_13465.
(4) 5'-Phosphoribosyl-N-formylglycinamide => 2-(Formamido)-N1-(5'-phosphoribosyl)acetamidine. ATP + 5'-Phosphoribosyl-N-formylglycinamide + L-Glutamine + H2O <=> ADP + Orthophosphate + 2-(Formamido)-N1-(5'-phosphoribosyl)acetamidine + L-Glutamate (R04463, EC 6.3.5.3). Catalysed by phosphoribosylformylglycinamidine synthase subunit PurS: purS (E2C04_02220).
(5) 2-(Formamido)-N1-(5'-phosphoribosyl)acetamidine => Aminoimidazole ribotide. ATP + 2-(Formamido)-N1-(5'-phosphoribosyl)acetamidine <=> ADP + Orthophosphate + Aminoimidazole ribotide (R04208, EC 6.3.3.1). Catalysed by phosphoribosylformylglycinamidine cyclo-ligase: E2C04_02325.
(6) Aminoimidazole ribotide => 5-Carboxyamino-1-(5-phospho-D-ribosyl)imidazole. ATP + Aminoimidazole ribotide + HCO3- <=> ADP + Orthophosphate + 5-Carboxyamino-1-(5-phospho-D-ribosyl)imidazole (R07404, EC 6.3.4.18). Catalysed by 5-(carboxyamino)imidazole ribonucleotide synthase: E2C04_12995.
(7) 5-Carboxyamino-1-(5-phospho-D-ribosyl)imidazole <=> 1-(5-Phospho-D-ribosyl)-5-amino-4-imidazolecarboxylate (R07405, EC 5.4.99.18). Catalysed by 5-(carboxyamino)imidazole ribonucleotide mutase: purE (E2C04_12990).
(8) 1-(5-Phospho-D-ribosyl)-5-amino-4-imidazolecarboxylate <=> 1-(5'-Phosphoribosyl)-5-amino-4-(N-succinocarboxamide)-imidazole. Reaction R04591. No gene is listed for this step.
(9) 1-(5'-Phosphoribosyl)-5-amino-4-(N-succinocarboxamide)-imidazole <=> 1-(5'-Phosphoribosyl)-5-amino-4-imidazolecarboxamide. Reaction R04559. No gene is listed for this step.
(10) 1-(5'-Phosphoribosyl)-5-amino-4-imidazolecarboxamide => 1-(5'-Phosphoribosyl)-5-formamido-4-imidazolecarboxamide. 10-Formyltetrahydrofolate + 1-(5'-Phosphoribosyl)-5-amino-4-imidazolecarboxamide <=> Tetrahydrofolate + 1-(5'-Phosphoribosyl)-5-formamido-4-imidazolecarboxamide (R04560, EC 2.1.2.3). Catalysed by phosphoribosylaminoimidazolecarboxamide formyltransferase / IMP cyclohydrolase: purH (E2C04_13460).
(11) 1-(5'-Phosphoribosyl)-5-formamido-4-imidazolecarboxamide <=> IMP. IMP + H2O <=> 1-(5'-Phosphoribosyl)-5-formamido-4-imidazolecarboxamide (R01127, EC 3.5.4.10). Catalysed by phosphoribosylaminoimidazolecarboxamide formyltransferase / IMP cyclohydrolase: purH.

Adenine ribonucleotide degradation, AMP => Urate (module M00958, partly present)
(1) AMP => IMP. Reaction R00181. No gene is listed for this step.
(2) IMP => Inosine. IMP + H2O <=> Inosine + Orthophosphate (R01126, EC 3.1.3.5). Catalysed by 5'-nucleotidase: E2C04_14615.
(3) From the substrate of step 1: AMP => Adenosine. AMP + H2O <=> Adenosine + Orthophosphate (R00183, EC 3.1.3.5). Catalysed by 5'-nucleotidase: E2C04_14615.
(4) Adenosine => Inosine. Adenosine + H2O <=> Inosine + Ammonia (R01560, EC 3.5.4.4). Catalysed by adenosine deaminase: E2C04_13235, E2C04_15205; purine-nucleoside/S-methyl-5'-thioadenosine phosphorylase / adenosine deaminase: E2C04_07000.
(5) Inosine <=> Hypoxanthine. Inosine + Orthophosphate <=> Hypoxanthine + alpha-D-Ribose 1-phosphate (R01863, EC 2.4.2.1). Catalysed by purine-nucleoside phosphorylase: deoD (E2C04_12580); purine-nucleoside/S-methyl-5'-thioadenosine phosphorylase / adenosine deaminase: E2C04_07000; purine/pyrimidine-nucleoside phosphorylase: E2C04_02455.
(6) Hypoxanthine => Xanthine. Reaction R01768 or R01769. No gene is listed for this step.
(7) Xanthine => Urate. Reaction R02103 or R02107. No gene is listed for this step.

Adenine ribonucleotide biosynthesis, IMP => ADP,ATP (module M00049, partly present)
(1) IMP => N6-(1,2-Dicarboxyethyl)-AMP. GTP + IMP + L-Aspartate <=> GDP + Orthophosphate + N6-(1,2-Dicarboxyethyl)-AMP (R01135, EC 6.3.4.4). Catalysed by adenylosuccinate synthase: E2C04_02150.
(2) N6-(1,2-Dicarboxyethyl)-AMP => AMP. Reaction R01083. No gene is listed for this step.
(3) AMP <=> ADP. ATP + AMP <=> 2 ADP (R00127, EC 2.7.4.3). Catalysed by adenylate kinase: E2C04_13875.
(4) ADP <=> ATP. ATP + NDP <=> ADP + Nucleoside triphosphate (R00331, EC 2.7.4.6). Catalysed by nucleoside-diphosphate kinase: E2C04_05520.

Guanine ribonucleotide degradation, GMP => Urate (module M00959, partly present)
(1) GMP => Guanosine. GMP + H2O <=> Guanosine + Orthophosphate (R01227, EC 3.1.3.5). Catalysed by 5'-nucleotidase: E2C04_14615.
(2) Guanosine <=> Guanine. Guanosine + Orthophosphate <=> Guanine + alpha-D-Ribose 1-phosphate (R02147, EC 2.4.2.1). Catalysed by purine-nucleoside phosphorylase: deoD; purine-nucleoside/S-methyl-5'-thioadenosine phosphorylase / adenosine deaminase: E2C04_07000; purine/pyrimidine-nucleoside phosphorylase: E2C04_02455.
(3) Guanine => Xanthine. Reaction R01676. No gene is listed for this step.
(4) Xanthine => Urate. Reaction R02103 or R02107. No gene is listed for this step.

Further reactions
* D-Ribose 5-phosphate => 5-Phospho-alpha-D-ribose 1-diphosphate. ATP + D-Ribose 5-phosphate <=> AMP + 5-Phospho-alpha-D-ribose 1-diphosphate (R01049, EC 2.7.6.1). Catalysed by ribose-phosphate pyrophosphokinase: E2C04_03820.
* Hypoxanthine => IMP. IMP + Diphosphate <=> Hypoxanthine + 5-Phospho-alpha-D-ribose 1-diphosphate (R01132, EC 2.4.2.8). Catalysed by hypoxanthine phosphoribosyltransferase: hpt (E2C04_15840).
* Adenine <=> Deoxyadenosine. Deoxyadenosine + Orthophosphate <=> Adenine + 2-Deoxy-D-ribose 1-phosphate (R02557, EC 2.4.2.1). Catalysed by purine-nucleoside phosphorylase: deoD.
* dAMP <=> dADP. ATP + dAMP <=> ADP + dADP (R01547, EC 2.7.4.3). Catalysed by adenylate kinase: E2C04_13875.
* dADP <=> dATP. ATP + dADP <=> ADP + dATP (R01137, EC 2.7.4.6). Catalysed by nucleoside-diphosphate kinase: E2C04_05520.
* dAMP <=> Deoxyadenosine. dAMP + H2O <=> Deoxyadenosine + Orthophosphate (R02088, EC 3.1.3.5). Catalysed by 5'-nucleotidase: E2C04_14615.
* Deoxyadenosine => Deoxyinosine. Deoxyadenosine + H2O <=> Deoxyinosine + Ammonia (R02556, EC 3.5.4.4). Catalysed by adenosine deaminase: E2C04_13235, E2C04_15205.
* Deoxyinosine <=> Hypoxanthine. Deoxyinosine + Orthophosphate <=> Hypoxanthine + 2-Deoxy-D-ribose 1-phosphate (R02748, EC 2.4.2.1). Catalysed by purine-nucleoside phosphorylase: deoD.
* Adenosine <=> AMP. ATP + Adenosine <=> ADP + AMP (R00185, EC 2.7.1.20). Catalysed by adenosine kinase: E2C04_06530.
* Adenosine <=> Adenine. Adenosine + Orthophosphate <=> Adenine + alpha-D-Ribose 1-phosphate (R01561, EC 2.4.2.1). Catalysed by purine-nucleoside phosphorylase: deoD; purine-nucleoside/S-methyl-5'-thioadenosine phosphorylase / adenosine deaminase: E2C04_07000; purine/pyrimidine-nucleoside phosphorylase: E2C04_02455.
* Xanthine => Xanthosine 5'-phosphate. Xanthosine 5'-phosphate + Diphosphate <=> Xanthine + 5-Phospho-alpha-D-ribose 1-diphosphate (R02142, EC 2.4.2.8). Catalysed by hypoxanthine phosphoribosyltransferase: hpt.
* Xanthosine 5'-phosphate => Xanthosine. Xanthosine 5'-phosphate + H2O <=> Xanthosine + Orthophosphate (R02719, EC 3.1.3.5). Catalysed by 5'-nucleotidase: E2C04_14615.
* Xanthosine <=> Xanthine. Xanthosine + Orthophosphate <=> Xanthine + alpha-D-Ribose 1-phosphate (R02297, EC 2.4.2.1). Catalysed by purine-nucleoside phosphorylase: deoD; purine/pyrimidine-nucleoside phosphorylase: E2C04_02455.
* Urea => HCO3- + Ammonia. Urea + 2 H2O <=> HCO3- + 2 Ammonia (R13420, EC 3.5.1.5). Catalysed by urease subunit alpha: E2C04_16095; urease subunit beta: ureB (E2C04_16090); urease subunit gamma: E2C04_16085.
* Carbamoyl phosphate => HCO3- + Ammonia. ATP + Ammonia + HCO3- <=> ADP + Carbamoyl phosphate + H2O (R00150, EC 2.7.2.2). Catalysed by carbamate kinase: E2C04_10645.
* ADP => P1,P4-Bis(5'-adenosyl)tetraphosphate. ADP + ATP <=> Orthophosphate + P1,P4-Bis(5'-adenosyl)tetraphosphate (R00126, EC 2.7.7.53). Catalysed by ATP adenylyltransferase: E2C04_08330.
* Guanine => GMP. GMP + Diphosphate <=> Guanine + 5-Phospho-alpha-D-ribose 1-diphosphate (R01229, EC 2.4.2.8). Catalysed by hypoxanthine phosphoribosyltransferase: hpt.
* dGDP <=> dGTP. ATP + dGDP <=> ADP + dGTP (R01857, EC 2.7.4.6). Catalysed by nucleoside-diphosphate kinase: E2C04_05520.
* dGTP => dGMP. dGTP + H2O <=> dGMP + Diphosphate (R01855, EC 3.6.1.-). Catalysed by XTP/dITP diphosphohydrolase: E2C04_05145.
* dGMP <=> Deoxyguanosine. dGMP + H2O <=> Deoxyguanosine + Orthophosphate (R01968, EC 3.1.3.5). Catalysed by 5'-nucleotidase: E2C04_14615.
* dGMP <=> dGDP. ATP + dGMP <=> ADP + dGDP (R02090, EC 2.7.4.8). Catalysed by guanylate kinase: E2C04_07725.
* dZMP => dZDP. dZMP + ATP <=> dZDP + ADP (R12852, EC 2.7.4.8). Catalysed by guanylate kinase: E2C04_07725.
* dZDP => dZTP. dZDP + ATP <=> dZTP + ADP (R12853, EC 2.7.4.6). Catalysed by nucleoside-diphosphate kinase: E2C04_05520.
* Deoxyguanosine <=> Guanine. Deoxyguanosine + Orthophosphate <=> Guanine + 2-Deoxy-D-ribose 1-phosphate (R01969, EC 2.4.2.1). Catalysed by purine-nucleoside phosphorylase: deoD.
* GTP => Guanosine 3'-diphosphate 5'-triphosphate. ATP + GTP <=> AMP + Guanosine 3'-diphosphate 5'-triphosphate (R00429, EC 2.7.6.5). Catalysed by GTP pyrophosphokinase: E2C04_12370.
* Guanosine 3'-diphosphate 5'-triphosphate <=> Guanosine 3',5'-bis(diphosphate). Guanosine 3'-diphosphate 5'-triphosphate + H2O <=> Guanosine 3',5'-bis(diphosphate) + Orthophosphate (R03409, EC 3.6.1.11, 3.6.1.40). Catalysed by exopolyphosphatase / guanosine-5'-triphosphate,3'-diphosphate pyrophosphatase: E2C04_03955, E2C04_15700.
* IDP <=> ITP. ATP + IDP <=> ADP + ITP (R00722, EC 2.7.4.6). Catalysed by nucleoside-diphosphate kinase: E2C04_05520.
* ITP => IMP. ITP + H2O <=> IMP + Diphosphate (R00720, EC 3.6.1.66). Catalysed by XTP/dITP diphosphohydrolase: E2C04_05145.
* XTP => Xanthosine 5'-phosphate. XTP + H2O <=> Xanthosine 5'-phosphate + Diphosphate (R02720, EC 3.6.1.66). Catalysed by XTP/dITP diphosphohydrolase: E2C04_05145.
* dIDP <=> dITP. ATP + dIDP <=> ADP + dITP (R03530, EC 2.7.4.6). Catalysed by nucleoside-diphosphate kinase: E2C04_05520.
* dITP => 2'-Deoxyinosine 5'-phosphate. dITP + H2O <=> 2'-Deoxyinosine 5'-phosphate + Diphosphate (R03531, EC 3.6.1.66). Catalysed by XTP/dITP diphosphohydrolase: E2C04_05145.
* Adenylyl sulfate => P1,P4-Bis(5'-adenosyl)tetraphosphate. Adenylyl sulfate + ATP <=> Sulfate + P1,P4-Bis(5'-adenosyl)tetraphosphate (R01618, EC 2.7.7.53). Catalysed by ATP adenylyltransferase: E2C04_08330.

Modules complete in this genome
* Guanine ribonucleotide biosynthesis, IMP => GDP,GTP (M00050)
* PRPP biosynthesis, ribose-5P => PRPP (M00005)
